Organism: Dioscorea dumetorum
Source: MapMan bin assignment (PLAZA 5.0)

Component ND6/NQO10 (1):
DDU690G0013

MapMan bin: Cellular respiration > oxidative phosphorylation > NADH dehydrogenase complex > module P (proton translocation)
Identifier: 2.4.1.3
Parent bin: Cellular respiration > oxidative phosphorylation > NADH dehydrogenase complex
Child terms with annotated genes: Cellular respiration > oxidative phosphorylation > NADH dehydrogenase complex > module P (proton translocation) > component ND6/NQO10 (1)
